MapMan bin: Lipid metabolism > glycerolipid biosynthesis > triacylglycerol > acyl-CoA:diacylglycerol acyltransferase activities > acyl-CoA:diacylglycerol acyltransferase (DGAT1)
Species: Physcomitrium patens
Database: MapMan bin assignment (PLAZA 5.0)
Identifier: 5.2.3.1.1
Parent bin: Lipid metabolism > glycerolipid biosynthesis > triacylglycerol > acyl-CoA:diacylglycerol acyltransferase activities

Genes assigned to this bin (2):
- LOC112287010 (diacylglycerol O-acyltransferase 1-2)
- LOC112292007 (diacylglycerol O-acyltransferase 1-2)
